MapMan bin: Cellular respiration > glycolysis > methylglyoxal degradation > D-lactate dehydrogenase
Species: Malus domestica
Database: MapMan bin assignment (PLAZA 5.0)
Identifier: 2.1.2.4
Parent bin: Cellular respiration > glycolysis > methylglyoxal degradation

Genes assigned to this bin (2):
- MD12G1046600
- MD12G1046700
